Protein biosynthesis > ribosome biogenesis > large ribosomal subunit (LSU) > LSU processome > pre-60S ribosomal subunit nuclear assembly > ARPF2-ARRS1 assembly complex > component ARPF2
Lotus japonicus, MapMan bin assignment (MapMan store resource 543)

Identifier: 17.1.2.2.1.11.1
Parent bin: Protein biosynthesis > ribosome biogenesis > large ribosomal subunit (LSU) > LSU processome > pre-60S ribosomal subunit nuclear assembly > ARPF2-ARRS1 assembly complex

Genes assigned to this bin (1):
- lotjagi5g1v0091500
